A KEGG organism pathway
Organism: Sulfonitrofixus jiaomeiensis (Prokaryotes > Bacteria > Campylobacterota > Sulfonitrofixus)
Derived from the reference map by orthology, which does not show that the pathway is active here.
Only part of this genome's gene assignments is listed here.

[Reaction sequence 1]
Step 1: UMP <=> UDP. ATP + UMP <=> ADP + UDP (R00158, EC 2.7.4.22). Catalysed by uridylate kinase: pyrH (WCY20_04735).
Step 2: UDP <=> UTP. ATP + UDP <=> ADP + UTP (R00156, EC 2.7.4.6). Catalysed by nucleoside-diphosphate kinase: ndk (WCY20_02740).
Step 3: UTP => CTP. ATP + UTP + Ammonia <=> ADP + Orthophosphate + CTP (R00571, EC 6.3.4.2). Catalysed by CTP synthase: WCY20_13960. Alternatively: ATP + UTP + L-Glutamine + H2O <=> ADP + Orthophosphate + CTP + L-Glutamate (R00573, EC 6.3.4.2). Catalysed by CTP synthase: WCY20_13960.
Step 4: CTP <=> CDP. ATP + CDP <=> ADP + CTP (R00570, EC 2.7.4.6). Catalysed by nucleoside-diphosphate kinase: ndk.

[Further reactions]
  L-Glutamine => Carbamoyl phosphate. 2 ATP + L-Glutamine + HCO3- + H2O <=> 2 ADP + Orthophosphate + L-Glutamate + Carbamoyl phosphate (R00575, EC 6.3.5.5). Catalysed by carbamoyl-phosphate synthase large subunit: carB (WCY20_10050); carbamoyl-phosphate synthase small subunit: carA (WCY20_01280).
  Orotate + 5-Phospho-alpha-D-ribose 1-diphosphate <=> Orotidine 5'-phosphate. Orotidine 5'-phosphate + Diphosphate <=> Orotate + 5-Phospho-alpha-D-ribose 1-diphosphate (R01870, EC 2.4.2.10). Catalysed by orotate phosphoribosyltransferase: pyrE (WCY20_13945).
  Orotidine 5'-phosphate => UMP. Orotidine 5'-phosphate <=> UMP + CO2 (R00965, EC 4.1.1.23). Catalysed by orotidine-5'-phosphate decarboxylase: pyrF (WCY20_09950).
  dUDP <=> dUTP. ATP + dUDP <=> ADP + dUTP (R02331, EC 2.7.4.6). Catalysed by nucleoside-diphosphate kinase: ndk.
  dTMP => dTDP. ATP + dTMP <=> ADP + dTDP (R02094, EC 2.7.4.9). Catalysed by dTMP kinase: tmk (WCY20_07705).
  dTDP <=> dTTP. ATP + dTDP <=> ADP + dTTP (R02093, EC 2.7.4.6). Catalysed by nucleoside-diphosphate kinase: ndk.
  Uracil => UMP. UMP + Diphosphate <=> Uracil + 5-Phospho-alpha-D-ribose 1-diphosphate (R00966, EC 2.4.2.9). Catalysed by uracil phosphoribosyltransferase: upp (WCY20_05555).
  UMP => Uridine. UMP + H2O <=> Uridine + Orthophosphate (R00963, EC 3.1.3.5). Catalysed by 5'/3'-nucleotidase: surE (WCY20_03180).
  dUMP => dUDP. ATP + dUMP <=> ADP + dUDP (R02098, EC 2.7.4.9). Catalysed by dTMP kinase: tmk.
  dUMP => Deoxyuridine. dUMP + H2O <=> Deoxyuridine + Orthophosphate (R02102, EC 3.1.3.5). Catalysed by 5'/3'-nucleotidase: surE.
  dTMP => Thymidine. dTMP + H2O <=> Thymidine + Orthophosphate (R01569, EC 3.1.3.5). Catalysed by 5'/3'-nucleotidase: surE.
  dTTP => dTMP. dTTP + H2O <=> dTMP + Diphosphate (R11323, EC 3.6.1.-). Catalysed by nucleoside triphosphate pyrophosphatase: maf (WCY20_02025).
  UTP => UMP. UTP + H2O <=> UMP + Diphosphate (R00662, EC 3.6.1.-). Catalysed by nucleoside triphosphate pyrophosphatase: maf.
  CTP => CMP. CTP + H2O <=> CMP + Diphosphate (R00515, EC 3.6.1.-). Catalysed by nucleoside triphosphate pyrophosphatase: maf.
  CMP => Cytidine. CMP + H2O <=> Cytidine + Orthophosphate (R00511, EC 3.1.3.5). Catalysed by 5'/3'-nucleotidase: surE.
  dCDP <=> dCTP. ATP + dCDP <=> ADP + dCTP (R02326, EC 2.7.4.6). Catalysed by nucleoside-diphosphate kinase: ndk.
  dCMP => Deoxycytidine. dCMP + H2O <=> Deoxycytidine + Orthophosphate (R01664, EC 3.1.3.5). Catalysed by 5'/3'-nucleotidase: surE.
  2'-Deoxy-5-hydroxymethylcytidine-5'-diphosphate => 2'-Deoxy-5-hydroxymethylcytidine-5'-triphosphate. 2'-Deoxy-5-hydroxymethylcytidine-5'-diphosphate + ATP <=> 2'-Deoxy-5-hydroxymethylcytidine-5'-triphosphate + ADP (R00139, EC 2.7.4.6). Catalysed by nucleoside-diphosphate kinase: ndk.
  Deoxycytidine => Deoxyuridine. Deoxycytidine + H2O <=> Deoxyuridine + Ammonia (R02485, EC 3.5.4.5). Catalysed by cytidine deaminase: cdd (WCY20_12780).
  dCTP => dUTP. dCTP + H2O <=> dUTP + Ammonia (R02325, EC 3.5.4.13). Catalysed by dCTP deaminase: dcd (WCY20_01100).
  Cytidine => Uridine. Cytidine + H2O <=> Uridine + Ammonia (R01878, EC 3.5.4.5). Catalysed by cytidine deaminase: cdd.
  3'-UMP => Uridine. 3'-UMP + H2O <=> Uridine + Orthophosphate (R01877, EC 3.1.3.6). Catalysed by 5'/3'-nucleotidase: surE.
  3'-CMP => Cytidine. 3'-CMP + H2O <=> Cytidine + Orthophosphate (R02370, EC 3.1.3.6). Catalysed by 5'/3'-nucleotidase: surE.

This pathway is Pyrimidine metabolism - Sulfonitrofixus jiaomeiensis.
KEGG pathway sji00240
Class: Metabolism > Nucleotide metabolism

[Modules complete in this genome]
  Pyrimidine ribonucleotide biosynthesis, UMP => UDP/UTP,CDP/CTP (M00052)
